Glycosylphosphatidylinositol-anchor biosynthesis in Aquilegia coerulea

Class: Glycolipid biosynthesis. Proteins placed by automatic annotation (unreviewed entries).

Other members. Genes: AQUCO_08300090v1 (A0A2G5C785), AQUCO_08300081v1 (A0A2G5C7B5), AQUCO_05300022v1 (A0A2G5CHX9), AQUCO_04500039v1 (A0A2G5CLK2), AQUCO_04000057v1 (A0A2G5CQZ5), AQUCO_03500139v1 (A0A2G5CWA9), AQUCO_03400306v1 (A0A2G5CYG2), AQUCO_03400421v1 (A0A2G5CZ09), AQUCO_02700005v1 (A0A2G5D4R0), AQUCO_02700011v1 (A0A2G5D4R6), AQUCO_02700008v1 (A0A2G5D5L9), AQUCO_02600028v1 (A0A2G5D6Z4), AQUCO_02600343v1 (A0A2G5D8G3), AQUCO_02500215v1 (A0A2G5DAX5), AQUCO_01500392v1 (A0A2G5DTG1), AQUCO_01300401v1 (A0A2G5E1D3), AQUCO_01300449v1 (A0A2G5E1P8), AQUCO_00800278v1 (A0A2G5EHZ1), AQUCO_00700574v1 (A0A2G5EKR1), AQUCO_00400306v1 (A0A2G5EU75), AQUCO_00100519v1 (A0A2G5FAN3)
